# Peroxisome - Euzebya pacifica
KEGG pathway euz04146
Organism: Euzebya pacifica (Prokaryotes > Bacteria > Actinomycetota > Euzebya)
The steps and any description are KEGG's general ones. This genome's genes are matched to them by orthology.
Class: Cellular Processes > Transport and catabolism

Peroxisomes are essential organelles that play a key role in redox signalling and lipid homeostasis. They contribute to many crucial metabolic processes such as fatty acid oxidation, biosynthesis of ether lipids and free radical detoxification. The biogenesis of peroxisomes starts with the early peroxins PEX3, PEX16 and PEX19 and proceeds via several steps. The import of membrane proteins into peroxisomes needs PEX19 for recognition, targeting and insertion via docking at PEX3. Matrix proteins in the cytosol are recognized by peroxisomal targeting signals (PTS) and transported to the docking complex at the peroxisomal membrane. Peroxisomes' deficiencies lead to severe and often fatal inherited peroxisomal disorders (PD). PDs are usually classified in two groups. The first group is disorders of peroxisome biogenesis which include Zellweger syndrome, and the second group is single peroxisomal enzyme deficiencies.

[Genes]
* DVS28_a3070: Isocitrate dehydrogenase [NADP] [K00031; EC 1.1.1.42]
* DVS28_a2375: Acyl-coenzyme A oxidase 1, peroxisomal [K00232; EC 1.3.3.6]
* DVS28_a0985: Alkyldihydroxyacetonephosphate synthase [K00803; EC 2.5.1.26]
* DVS28_a4762: Alkylglycerone-Phosphate Synthase [K00803; EC 2.5.1.26]
* DVS28_a3969: Serine--pyruvate aminotransferase [K00830; EC 2.6.1.44, 2.6.1.45, 2.6.1.51]
* DVS28_a1594: Malonyl-CoA decarboxylase [K01578; EC 4.1.1.9]
* DVS28_a0933: Hydroxymethylglutaryl-CoA lyase [K01640; EC 4.1.3.4]
* DVS28_a2597: Hydroxymethylglutaryl-CoA lyase [K01640; EC 4.1.3.4]
* DVS28_a2046: Alpha-methylacyl-CoA racemase [K01796; EC 5.1.99.4]
* DVS28_a4849: Alpha-methylacyl-CoA racemase [K01796; EC 5.1.99.4]
* DVS28_a0019: Long-chain-fatty-acid--CoA ligase [K01897; EC 6.2.1.3]
* DVS28_a0114: Acetoacetyl-CoA synthetase [K01897; EC 6.2.1.3]
* DVS28_a0627: Long-chain-fatty-acid--CoA ligase [K01897; EC 6.2.1.3]
* DVS28_a1112: Long-chain-fatty-acid--CoA ligase [K01897; EC 6.2.1.3]
* DVS28_a1555: Long-chain-fatty-acid--CoA ligase [K01897; EC 6.2.1.3]
* DVS28_a1963: O-succinylbenzoic acid--CoA ligase [K01897; EC 6.2.1.3]
* DVS28_a2020: Long-chain-fatty-acid--CoA ligase [K01897; EC 6.2.1.3]
* DVS28_a2028: Long-chain-fatty-acid--CoA ligase [K01897; EC 6.2.1.3]
* DVS28_a2722: Long-chain-fatty-acid--CoA ligase [K01897; EC 6.2.1.3]
* DVS28_a4240: Long-chain-fatty-acid--CoA ligase [K01897; EC 6.2.1.3]
* DVS28_a4659: Long-chain-fatty-acid--CoA ligase [K01897; EC 6.2.1.3]
* DVS28_a4760: Long-chain-fatty-acid--CoA ligase [K01897; EC 6.2.1.3]
* DVS28_a3846: NADH pyrophosphatase [K03426; EC 3.6.1.22]
* DVS28_a4188: Catalase [K03781; EC 1.11.1.6]
